A KEGG organism pathway
Organism: Deinococcus actinosclerus (Prokaryotes > Bacteria > Deinococcota > Deinococcus)
Projected from a reference pathway through KEGG orthologs, so not all of it need apply to this organism.

[Genes]
- AUC44_00100: 16S ribosomal RNA [K01977]
- AUC44_00620: 16S ribosomal RNA [K01977]
- AUC44_02645: 16S ribosomal RNA [K01977]
- AUC44_00395: 23S ribosomal RNA [K01980]
- AUC44_01920: 23S ribosomal RNA [K01980]
- AUC44_15085: 23S ribosomal RNA [K01980]
- AUC44_00400: 5S ribosomal RNA [K01985]
- AUC44_01925: 5S ribosomal RNA [K01985]
- AUC44_15080: 5S ribosomal RNA [K01985]
- AUC44_12280: 30S ribosomal protein S1 [K02945]
- AUC44_09535: 30S ribosomal protein S2 [K02967]
- AUC44_13065: 30S ribosomal protein S3 [K02982]
- AUC44_12910: 30S ribosomal protein S4 [K02986]
- AUC44_13010: 30S ribosomal protein S5 [K02988]
- AUC44_00075: 30S ribosomal protein S6 [K02990]
- AUC44_13120: 30S ribosomal protein S7 [K02992]
- AUC44_13025: 30S ribosomal protein S8 [K02994]
- AUC44_11675: 30S ribosomal protein S9 [K02996]
- AUC44_13100: 30S ribosomal protein S10 [K02946]
- AUC44_12915: 30S ribosomal protein S11 [K02948]
- AUC44_13125: 30S ribosomal protein S12 [K02950]
- AUC44_12920: 30S ribosomal protein S13 [K02952]
- rpsN (AUC44_13030): 30S ribosomal protein S14 [K02954]
- AUC44_00335: 30S ribosomal protein S15 [K02956]
- AUC44_08660: 30S ribosomal protein S16 [K02959]
- AUC44_13050: 30S ribosomal protein S17 [K02961]
- AUC44_00065: 30S ribosomal protein S18 [K02963]
- AUC44_13075: 30S ribosomal protein S19 [K02965]
- AUC44_06910: 30S ribosomal protein S20 [K02968]
- AUC44_03785: 50S ribosomal protein L1 [K02863]
- rplB (AUC44_13080): 50S ribosomal protein L2 [K02886]
- AUC44_13095: 50S ribosomal protein L3 [K02906]
- AUC44_13090: 50S ribosomal protein L4 [K02926]
- AUC44_13035: 50S ribosomal protein L5 [K02931]
- AUC44_13020: 50S ribosomal protein L6 [K02933]
- AUC44_00060: 50S ribosomal protein L9 [K02939]
- AUC44_03780: 50S ribosomal protein L10 [K02864]
- AUC44_03775: 50S ribosomal protein L7/L12 [K02935]
- AUC44_11670: 50S ribosomal protein L13 [K02871]
- AUC44_13045: 50S ribosomal protein L14 [K02874]
- AUC44_13000: 50S ribosomal protein L15 [K02876]
- AUC44_13060: 50S ribosomal protein L16 [K02878]
- AUC44_12900: 50S ribosomal protein L17 [K02879]
- AUC44_13015: 50S ribosomal protein L18 [K02881]
- AUC44_04285: 50S ribosomal protein L19 [K02884]
- AUC44_13290: 50S ribosomal protein L20 [K02887]
- AUC44_01650: 50S ribosomal protein L21 [K02888]
- AUC44_13070: 50S ribosomal protein L22 [K02890]
- AUC44_13085: 50S ribosomal protein L23 [K02892]
- AUC44_13040: 50S ribosomal protein L24 [K02895]
- AUC44_13215: 50S ribosomal protein L25 [K02897]
- AUC44_01645: 50S ribosomal protein L27 [K02899]
- AUC44_00380: 50S ribosomal protein L28 [K02902]
- AUC44_11330: 50S ribosomal protein L28 [K02902]
- AUC44_13055: 50S ribosomal protein L29 [K02904]
- AUC44_13005: 50S ribosomal protein L30 [K02907]
- AUC44_05190: 50S ribosomal protein L31 [K02909]
- AUC44_01175: 50S ribosomal protein L32 [K02911]
- AUC44_03805: 50S ribosomal protein L33 [K02913]
- AUC44_05090: 50S ribosomal protein L34 [K02914]
- AUC44_13295: 50S ribosomal protein L35 [K02916]

Name of this pathway: Ribosome - Deinococcus actinosclerus
KEGG pathway dab03010
Class: Genetic Information Processing > Translation
